Translation factors in Saprospira grandis Lewin

Genome GCF_000250635.1 (Bacteroidota); 12 of 21 orthologous groups present.

- SUI1, Translation initiation factor 1 (eIF-1/SUI1) (COG0023): SGRA_RS06650 (WP_015691855.1, 113 aa)
- TufA, Translation elongation factor EF-Tu, a GTPase (COG0050): SGRA_RS10445 (WP_015692647.1, 395 aa)
- Pth, Peptidyl-tRNA hydrolase (COG0193; EC 3.1.1.29): SGRA_RS04420 (WP_041329844.1, 206 aa)
  an N-acyl-L-alpha-aminoacyl-tRNA + H2O = an N-acyl-L-amino acid + a tRNA + H(+)
- PrfA, Protein chain release factor RF1 (COG0216): SGRA_RS10255 (WP_015692610.1, 360 aa)
- Efp, Translation elongation factor P (EF-P)/translation initiation factor 5A (eIF-5A) (COG0231): SGRA_RS11975 (WP_015692972.1, 188 aa)
- Tsf, Translation elongation factor EF-Ts (COG0264): SGRA_RS07160 (WP_015691967.1, 278 aa)
- InfC, Translation initiation factor IF-3 (COG0290): SGRA_RS12810 (WP_071823190.1, 202 aa)
- InfA, Translation initiation factor IF-1 (COG0361): SGRA_RS08215 (WP_002659038.1, 72 aa)
- FusA, Translation elongation factor EF-G, a GTPase (COG0480): SGRA_RS08330 (WP_015692207.1, 710 aa)
- InfB, Translation initiation factor IF-2, a GTPase (COG0532): SGRA_RS04990 (WP_015691509.1, 1002 aa)
- PrfB, Protein chain release factor PrfB (COG1186): SGRA_RS06675 (WP_187288186.1, 360 aa)
- PrfC, Peptide chain release factor RF-3 (COG4108): SGRA_RS08575 (WP_015692256.1, 526 aa)
Not found in this genome: SUI2 (COG1093), GCD2 (COG1184), eRF1 (COG1503), GCD7 (COG1601), TIF6 (COG1976), EFB1 (COG2092), SelB (COG3276), TEF1 (COG5256), GCD11 (COG5257)
